# Amino Sugar and Nucleotide Sugar Metabolism III (SMP0437523)

Organism: Prevotella disiens FB035-09AN
Category: Metabolite Pathway / Metabolic
Propagated by homology from SMP0000914

## Description
The synthesis of amino sugars and nucleotide sugars starts with the phosphorylation of N-Acetylmuramic acid (MurNac) through its transport from the periplasmic space to the cytoplasm. Once in the cytoplasm, MurNac and water undergo a reversible reaction catalyzed by N-acetylmuramic acid 6-phosphate etherase, producing a D-lactic acid and N-Acetyl-D-Glucosamine 6-phosphate. This latter compound can also be introduced into the cytoplasm through a phosphorylating PTS permase in the inner membrane that allows for the transport of N-Acetyl-D-glucosamine from the periplasmic space. N-Acetyl-D-Glucosamine 6-phosphate can also be obtained from chitin dependent reactions. Chitin is hydrated through a bifunctional chitinase to produce chitobiose. This in turn gets hydrated by a beta-hexosaminidase to produce N-acetyl-D-glucosamine. The latter undergoes an atp dependent phosphorylation leading to the production of N-Acetyl-D-Glucosamine 6-phosphate. N-Acetyl-D-Glucosamine 6-phosphate is then be deacetylated in order to produce Glucosamine 6-phosphate through a N-acetylglucosamine-6-phosphate deacetylase. This compound can either be isomerized or deaminated into Beta-D-fructofuranose 6-phosphate through a glucosamine-fructose-6-phosphate aminotransferase and a glucosamine-6-phosphate deaminase respectively. Glucosamine 6-phosphate undergoes a reversible reaction to glucosamine 1 phosphate through a phosphoglucosamine mutase. This compound is then acetylated through a bifunctional protein glmU to produce a N-Acetyl glucosamine 1-phosphate. N-Acetyl glucosamine 1-phosphate enters the nucleotide sugar synthesis by reacting with UTP and hydrogen ion through a bifunctional protein glmU releasing pyrophosphate and a Uridine diphosphate-N-acetylglucosamine.This compound can either be isomerized into a UDP-N-acetyl-D-mannosamine or undergo a reaction with phosphoenolpyruvic acid through UDP-N-acetylglucosamine 1-carboxyvinyltransferase releasing a phosphate and a UDP-N-Acetyl-alpha-D-glucosamine-enolpyruvate. UDP-N-acetyl-D-mannosamine undergoes a NAD dependent dehydrogenation through a UDP-N-acetyl-D-mannosamine dehydrogenase, releasing NADH, a hydrogen ion and a UDP-N-Acetyl-alpha-D-mannosaminuronate, This compound is then used in the production of enterobacterial common antigens. UDP-N-Acetyl-alpha-D-glucosamine-enolpyruvate is reduced through a NADPH dependent UDP-N-acetylenolpyruvoylglucosamine reductase, releasing a NADP and a UDP-N-acetyl-alpha-D-muramate. This compound is involved in the D-glutamine and D-glutamate metabolism.

## Proteins
Membrane protein; UDP-N-acetylglucosamine 1-carboxyvinyltransferase; ROK family protein; Glucose-1-phosphate thymidylyltransferase; UDP-glucose 6-dehydrogenase; Methionyl-tRNA formyltransferase; Aminotransferase; Glutamine--fructose-6-phosphate aminotransferase [isomerizing]; Glucose-6-phosphate isomerase; Glutathione peroxidase; Transporter; Pgi

## Genes in the diagram
HMPREF9296_2184, HMPREF9296_1606, HMPREF9296_2632

## Compounds and other labels in the diagram
1,6-Anhydro-N-acetylmuramate; 2-Hydroxybenzyl alcohol; 4-deoxy-4-formamido-α-L-arabinopyranosyl ditrans,octacis-undecaprenyl phosphate; Acetic acid; Adenosine diphosphate; Adenosine triphosphate; ADP-glucose; Ammonium; an N10-formyl-tetrahydrofolate; a tetrahydrofolate; Carbon dioxide; Chitin; Chitobiose; Citrate; D-Lactic acid; di-trans,octa-cis-undecaprenyl phosphate; Galactose 1-phosphate; Glucosamine 6-phosphate; Glucose 6-phosphate; Hydrogen Ion; L-Glutamic acid; MurNAc; MurNAc-6-P; N-Acetyl-D-glucosamine; N-Acetyl-D-Glucosamine 6-Phosphate; NAD; NADH; Oxoglutaric acid; Phosphate; Protein; Pyrophosphate; Salicin 6-phosphate; Starch; Sucrose; UDP-4-amino-4-deoxy-β-L-arabinopyranose; UDP-4-deoxy-4-formamido-β-L-arabinopyranose; UDP-galactose; UDP-β-L-Threo-pentapyranos-4-ulose; Uridine diphosphate glucose; Uridine diphosphate glucuronic acid; Uridine triphosphate; Water; α-D-Glucose; α-D-Glucose 1-phosphate; β-D-fructofuranose 6-phosphate; β-D-glucose 1-phosphate; β-D-Glucose 6-phosphate

## Reactions among these elements
1. Uridine diphosphate glucose + 2 NAD + Water => Uridine diphosphate glucuronic acid + 2 NADH; catalysed by UDP-glucose 6-dehydrogenase
2. β-D-Glucose 6-phosphate <=> Glucose 6-phosphate; catalysed by Glucose-6-phosphate isomerase, glucose-6-phosphate isomerase
3. Glucose 6-phosphate => β-D-fructofuranose 6-phosphate; catalysed by Glucose-6-phosphate isomerase